Organism: Methylobacterium oryzihabitans. Proteins placed by automatic annotation (unreviewed entries).

Sub-pathway: succinyl-CoA from propanoyl-CoA
Step 1 of 3: propionyl-CoA carboxylase (EC 6.4.1.3). Genes: EOE48_14845 (A0A3S2XKQ3)
  propanoyl-CoA + hydrogencarbonate + ATP = (S)-methylmalonyl-CoA + ADP + phosphate + H(+) [RHEA:23720]

Pathway: propanoyl-CoA degradation (metabolic intermediate metabolism) in Methylobacterium oryzihabitans.
